superpathway of L-threonine biosynthesis

Organism: Anacardium occidentale
Source: CashewCyc enzyme list, placed on PMN pathways by enzyme name (computationally predicted pathway/genome database)

Identifier: THRESYN-PWY
Pathway class: L-threonine Biosynthesis
Sub-pathways: L-aspartate biosynthesis; L-threonine biosynthesis; L-homoserine biosynthesis
Evidence in the reference record: computational

Summary (from the reference record of this pathway):
In AraCyc: The gene(s) encoding for the enzymes involved in threonine biosynthesis in Arabidopsis thaliana and other plants have been cloned followed by subsequent enzyme purification and identification of their functions [PMID 009501134] [PMID 9636674] [PMID 10429206]. The computational assignments of enzymes and genes to the pathway remain to be validated. In the meantime, more information on curated enzymes from other species can be obtained by clicking on the unification link for this pathway in MetaCyc (see below).

Reaction steps:
[L-aspartate biosynthesis]
1. oxaloacetate + L-glutamate <=> L-aspartate + 2-oxoglutarate (EC 2.6.1.1; ASPAMINOTRANS-RXN)
   enzyme: aspartate transaminase, encoded by Anaoc.0014s0684, Anaoc.0014s0683, Anaoc.0001s0250, Anaoc.0018s0348, Anaoc.0001s1167, Anaoc.0022s0094, Anaoc.0013s0084, Anaoc.1296s0003, Anaoc.0805s0003, Anaoc.0013s0344, Anaoc.0013s0617, Anaoc.0843s0007, Anaoc.0013s0345
[L-homoserine biosynthesis]
2. L-aspartate + ATP => L-aspartyl-4-phosphate + ADP (EC 2.7.2.4; ASPARTATEKIN-RXN)
   enzyme: aspartate kinase, encoded by Anaoc.0014s0744, Anaoc.0012s0092, Anaoc.0012s0083, Anaoc.0012s0091, Anaoc.0006s0554, Anaoc.0901s0015, Anaoc.0009s1330
3. L-aspartyl-4-phosphate + NADPH + H+ <=> L-aspartate 4-semialdehyde + phosphate + NADP+ (EC 1.2.1.11; ASPARTATE-SEMIALDEHYDE-DEHYDROGENASE-RXN)
   enzyme: aspartate-semialdehyde dehydrogenase, encoded by Anaoc.0002s0196, Anaoc.0669s0009
4. L-aspartate 4-semialdehyde + NAD(P)H + H+ => L-homoserine + NAD(P)+ (EC 1.1.1.3; HOMOSERDEHYDROG-RXN)
   enzyme: homoserine dehydrogenase, encoded by Anaoc.0009s1330, Anaoc.0012s0075, Anaoc.0012s0082, Anaoc.0012s0092, Anaoc.0012s0083, Anaoc.0012s0091, Anaoc.0012s0062, Anaoc.0010s1184
[L-threonine biosynthesis]
5. L-homoserine + ATP => H+ + O-phospho-L-homoserine + ADP (EC 2.7.1.39; HOMOSERKIN-RXN)
   enzyme: homoserine kinase, encoded by Anaoc.0889s0004, Anaoc.0011s0250
6. O-phospho-L-homoserine + H2O => phosphate + L-threonine (EC 4.2.3.1; THRESYN-RXN)
   enzyme: threonine synthase, encoded by Anaoc.0007s0518, Anaoc.0004s1021, Anaoc.0019s0604

Genes (31): Anaoc.0014s0684, Anaoc.0014s0683, Anaoc.0001s0250, Anaoc.0018s0348, Anaoc.0001s1167, Anaoc.0022s0094, Anaoc.0013s0084, Anaoc.1296s0003, Anaoc.0805s0003, Anaoc.0013s0344, Anaoc.0013s0617, Anaoc.0843s0007, Anaoc.0013s0345, Anaoc.0014s0744, Anaoc.0012s0092, Anaoc.0012s0083, Anaoc.0012s0091, Anaoc.0006s0554, Anaoc.0901s0015, Anaoc.0009s1330, Anaoc.0002s0196, Anaoc.0669s0009, Anaoc.0012s0075, Anaoc.0012s0082, Anaoc.0012s0062, Anaoc.0010s1184, Anaoc.0889s0004, Anaoc.0011s0250, Anaoc.0007s0518, Anaoc.0004s1021, Anaoc.0019s0604
